sucrose degradation V (sucrose alpha-glucosidase) in Pylaiella littoralis
Subsystem of phaeogem Pylaiella littoralis, a genome-scale metabolic model of Pylaiella littoralis. It holds 3 reactions and 21 genes.

1. D-Fructose 1-phosphate D-glyceraldehyde-3-phosphate-lyase
   β-D-fructofuranose 1-phosphate ⇌ glycerone phosphate + D-glyceraldehyde  (cytosol)
   Genes: (P_littoralis_Contig100_25_3) or (P_littoralis_Contig85_112_2) or (P_littoralis_Contig449_11_2) or (P_littoralis_Contig391_48_1 and P_littoralis_Contig391_10_3) or (P_littoralis_Contig301_7_1) or (P_littoralis_Contig1_283_1) or (P_littoralis_Contig87_170_2) or (P_littoralis_Contig391_48_1) or (P_littoralis_Contig52_3_1) or (P_littoralis_Contig44_64_4) or (P_littoralis_Contig44_64_5)

2. D-Glyceraldehyde-3-phosphate ketol-isomerase
   D-glyceraldehyde 3-phosphate ⇌ glycerone phosphate  (cytosol)
   Genes: (P_littoralis_Contig404_29_1) or (P_littoralis_Contig54_141_1) or (P_littoralis_Contig16_104_3) or (P_littoralis_Contig18_71_1 and P_littoralis_Contig377_19_1) or (P_littoralis_Contig694_3_1 and P_littoralis_Contig434_20_2) or (P_littoralis_Contig16_101_2) or (P_littoralis_Contig720_25_1)

3. ATP:D-glyceraldehyde 3-phosphotransferase
   D-glyceraldehyde + ATP → H+ + D-glyceraldehyde 3-phosphate + ADP  (cytosol)
   Genes: P_littoralis_Contig5_199_3